(R)-mevalonate degradation in Acuticoccus sediminis

Class: Metabolic intermediate metabolism. Proteins placed by automatic annotation (unreviewed entries).

Sub-pathway: (S)-3-hydroxy-3-methylglutaryl-CoA from (R)-mevalonate
Step 1 of 1: hydroxymethylglutaryl-CoA reductase (EC 1.1.1.88). Genes: DLJ53_24900 (A0A8B2NLA5)
  (R)-mevalonate + 2 NAD(+) + CoA = (3S)-3-hydroxy-3-methylglutaryl-CoA + 2 NADH + 2 H(+) [RHEA:14833]
